# Peinf101Scf00920g02019 targets

Organism: Petunia inflata
Source: PlantRegMap
Method: promoter scan with the factor's binding motif, no further support

Genes with the motif in their promoter (633):
Peinf101Scf00577g03009, Peinf101Scf00149g03021, Peinf101Scf00019g10003, Peinf101Scf00723g01013, Peinf101Ctg13470270g00001, Peinf101Scf00930g15008, Peinf101Scf02141g00028, Peinf101Scf01123g11013, Peinf101Scf00832g01025, Peinf101Scf00111g00044, Peinf101Scf00022g03027, Peinf101Scf02087g00021, Peinf101Scf00249g07024, Peinf101Scf00535g02006, Peinf101Scf00601g00006, Peinf101Scf00073g16009, Peinf101Scf02353g01005, Peinf101Scf00175g03004, Peinf101Scf01353g02039, Peinf101Scf02318g05027, Peinf101Scf09831g00008, Peinf101Scf04926g00030, Peinf101Scf06534g00010, Peinf101Scf03522g00017, Peinf101Scf01317g00026,
Peinf101Scf00774t03001, Peinf101Scf01427g02027, Peinf101Scf01631g01036, Peinf101Scf00570g02017, Peinf101Scf02613g00005, Peinf101Scf00594g16002, Peinf101Scf01509g00007, Peinf101Scf00820g00024, Peinf101Scf01203g06012, Peinf101Scf00791g02026, Peinf101Scf01093g12013, Peinf101Scf00682g01059, Peinf101Scf00421g07016, Peinf101Scf00887g05037, Peinf101Scf00244g07020, Peinf101Scf00175g16014, Peinf101Scf00789g08006, Peinf101Scf00175g05008, Peinf101Scf00394g07018, Peinf101Scf00546g03020, Peinf101Scf00345g05027, Peinf101Scf02332g04007, Peinf101Scf01403g00012, Peinf101Scf00160g14003, Peinf101Scf01259g00009,
Peinf101Scf00199g04008, Peinf101Scf00889g02026, Peinf101Scf00665g16025, Peinf101Scf01216g02003, Peinf101Scf01725g00034, Peinf101Scf01142g08036, Peinf101Scf02713g00036, Peinf101Scf00679t09001, Peinf101Scf00085g35015, Peinf101Scf00443g09009, Peinf101Scf00381g11007, Peinf101Scf00702g06001, Peinf101Scf00050g08002, Peinf101Scf00951g05016, Peinf101Scf00094t13001, Peinf101Scf02603t00001, Peinf101Scf00068g04022, Peinf101Scf00071g19004, Peinf101Scf00184g00009, Peinf101Scf00292g02002, Peinf101Scf00962g26049, Peinf101Ctg13715817t00001, Peinf101Scf00738g02031, Peinf101Scf00303g16003, Peinf101Scf00680t04002,
Peinf101Scf00409g04017, Peinf101Scf02123g00017, Peinf101Scf07181g00001, Peinf101Scf10958t00001, Peinf101Scf08693g00024, Peinf101Scf00373g10015, Peinf101Scf00123g03007, Peinf101Scf03443g01005, Peinf101Scf01142g07029, Peinf101Scf00997g07025, Peinf101Scf00019g02022, Peinf101Scf00961g04018, Peinf101Scf00294t01001, Peinf101Scf01099g04002, Peinf101Scf00332g00005, Peinf101Scf01468g04009, Peinf101Scf03171g04045, Peinf101Scf00468g00005, Peinf101Scf00197g20004, Peinf101Scf00679g00017, Peinf101Scf00301t04001, Peinf101Scf01889g05037, Peinf101Scf00586g04018, Peinf101Scf00434g10028, Peinf101Scf00698g02040,
Peinf101Scf00236g11012, Peinf101Scf03236g00009, Peinf101Scf09643g00007, Peinf101Scf00471g14024, Peinf101Scf01007g02012, Peinf101Scf03160g00004, Peinf101Scf00717g00005, Peinf101Scf00039t08002, Peinf101Scf00084g09035, Peinf101Scf00567g02042, Peinf101Scf00249t10002, Peinf101Scf01189g04046, Peinf101Scf00323g00004, Peinf101Scf00146g00022, Peinf101Scf00133g08017, Peinf101Scf00264g02004, Peinf101Scf00011g03011, Peinf101Scf00861g00004, Peinf101Scf02092g02027, Peinf101Scf00357g09025, Peinf101Scf00889g19015, Peinf101Scf02728g00043, Peinf101Scf02682g00042, Peinf101Scf01063g13018, Peinf101Scf05827g00008,
Peinf101Scf00506g07003, Peinf101Scf00517t00001, Peinf101Scf01142g08049, Peinf101Scf01710g00014, Peinf101Scf00867g01003, Peinf101Scf02017g01047, Peinf101Scf00276g13004, Peinf101Scf01932g01005, Peinf101Scf00511g04005, Peinf101Scf02361g00002, Peinf101Scf00270g05015, Peinf101Scf05758g00002, Peinf101Scf00476g19002, Peinf101Scf01037g05009, Peinf101Scf01234g09028, Peinf101Scf00978g02013, Peinf101Scf00145g21007, Peinf101Scf00267g07040, Peinf101Scf00832g03013, Peinf101Scf00824g02019, Peinf101Scf00606g01017, Peinf101Scf00679g08011, Peinf101Scf06099g00003, Peinf101Scf02382g00011, Peinf101Scf00677g01008,
Peinf101Scf00363g04016, Peinf101Scf01347g00024, Peinf101Scf00471g13008, Peinf101Scf00454g00007, Peinf101Scf00516g03009, Peinf101Scf02026t02001, Peinf101Scf00041g05024, Peinf101Scf00737t17002, Peinf101Scf01436t04001, Peinf101Scf00421g07002, Peinf101Scf00251g19016, Peinf101Scf04328g00014, Peinf101Scf00832t03001, Peinf101Scf03039g00004, Peinf101Scf00554g03005, Peinf101Scf00824g02022, Peinf101Scf02279g04048, Peinf101Scf00395g04019, Peinf101Scf02089g02026, Peinf101Scf00959g06016, Peinf101Scf05020g00014, Peinf101Scf01468g04043, Peinf101Scf00019g10004, Peinf101Scf00768g05009, Peinf101Scf00184g02016,
Peinf101Scf04366g00010, Peinf101Scf03546g00005, Peinf101Scf01918t00001, Peinf101Scf01945g06009, Peinf101Scf00176g01014, Peinf101Scf01494g00010, Peinf101Scf01341g01012, Peinf101Scf02105g00007, Peinf101Scf01694g00001, Peinf101Scf01105g12003, Peinf101Scf07023g00010, Peinf101Scf02160g01015, Peinf101Scf00605g00023, Peinf101Scf01199g06014, Peinf101Scf00791g08033, Peinf101Scf01192g02040, Peinf101Scf01436g09022, Peinf101Scf01203g12019, Peinf101Scf00019g25048, Peinf101Scf04304g00021, Peinf101Scf00620t03003, Peinf101Scf01118g04011, Peinf101Scf00120g13017, Peinf101Scf01732g06004, Peinf101Scf00197g03012,
Peinf101Scf01110g04016, Peinf101Scf00072g00007, Peinf101Scf00146g04051, Peinf101Scf00468g02028, Peinf101Scf01292g07035, Peinf101Scf00381g02007, Peinf101Scf01199g12007, Peinf101Scf00962g26062, Peinf101Scf00665g19025, Peinf101Scf00747g02025, Peinf101Scf00606g04025, Peinf101Scf04208g01024, Peinf101Scf04208g00015, Peinf101Scf00664g02018, Peinf101Scf00680g07017, Peinf101Scf03671g00009, Peinf101Scf00037g04016, Peinf101Scf00675g07013, Peinf101Scf00284g03027, Peinf101Scf00151g07001, Peinf101Scf02449g00001, Peinf101Scf02191g01013, Peinf101Scf00444g06006, Peinf101Scf00665g19035, Peinf101Scf00248g00007,
Peinf101Scf00073g02033, Peinf101Scf00657g03006, Peinf101Scf00011g07009, Peinf101Scf00370g09007, Peinf101Scf01452g11022, Peinf101Scf00176g06005, Peinf101Scf00857g09021, Peinf101Scf00434g02020, Peinf101Scf03679g00001, Peinf101Scf00821g02002, Peinf101Scf04221g00001, Peinf101Scf00984g02006, Peinf101Scf00544g01022, Peinf101Scf00092g03019, Peinf101Scf00499g00023, Peinf101Scf00650g14033, Peinf101Scf01016g05001, Peinf101Scf00744g00014, Peinf101Scf00405g06006, Peinf101Scf01203g11016, Peinf101Scf00631g03014, Peinf101Ctg13034609g00001, Peinf101Scf01836g09021, Peinf101Scf03531g00027, Peinf101Scf00652g11016,
Peinf101Scf00376g00019, Peinf101Scf00559g13006, Peinf101Scf01988g03013, Peinf101Scf01201g01019, Peinf101Scf01326g08002, Peinf101Scf00774t02002, Peinf101Scf02318g11052, Peinf101Scf01436g12040, Peinf101Scf00450g02014, Peinf101Scf00013g16003, Peinf101Scf01393t00001, Peinf101Scf00896t01001, Peinf101Scf00400g06023, Peinf101Scf06086g00021, Peinf101Scf00464g10021, Peinf101Scf02318g05031, Peinf101Scf01077g05002, Peinf101Scf00198g00004, Peinf101Scf02292g00011, Peinf101Scf00935g05002, Peinf101Scf00904g02030, Peinf101Scf00789g05017, Peinf101Scf00056g18034, Peinf101Scf00540g07037, Peinf101Scf03448g00019,
Peinf101Scf00816g05007, Peinf101Scf00102g10005, Peinf101Scf01633g09044, Peinf101Scf01168g02017, Peinf101Scf00665g02030, Peinf101Scf02160g03029, Peinf101Scf06086g00030, Peinf101Scf00056g12001, Peinf101Scf00295t01001, Peinf101Scf00181g06003, Peinf101Scf11271g00005, Peinf101Scf04117g00018, Peinf101Scf00007g06012, Peinf101Scf01539g02007, Peinf101Scf02685g03012, Peinf101Scf00665g07031, Peinf101Scf00204g08007, Peinf101Scf02279g04046, Peinf101Scf00418g09026, Peinf101Scf00962g05024, Peinf101Scf01077g08006, Peinf101Scf00487g09023, Peinf101Scf00055g05018, Peinf101Scf01689g00017, Peinf101Scf00551g01005,
Peinf101Scf07361g00020, Peinf101Scf13249g00004, Peinf101Scf00120t03001, Peinf101Scf05374g00003, Peinf101Scf00872g10029, Peinf101Scf02449g00009, Peinf101Scf02699t00003, Peinf101Scf00330g00011, Peinf101Scf00872t09001, Peinf101Scf17213g00002, Peinf101Scf00959g02027, Peinf101Scf01688g02038, Peinf101Scf00962g09022, Peinf101Scf00887g05032, Peinf101Scf00888t02001, Peinf101Scf00487g02014, Peinf101Scf02707g01029, Peinf101Scf00441g07013, Peinf101Ctg13551088g00002, Peinf101Scf03018g00022, Peinf101Scf00055g07003, Peinf101Scf01097g01008, Peinf101Scf01631g01048, Peinf101Scf00652g08004, Peinf101Scf00501g00004,
Peinf101Scf07448g00010, Peinf101Scf04519g02043, Peinf101Scf02578g01014, Peinf101Scf00204g04015, Peinf101Scf01171g00016, Peinf101Scf00071g01018, Peinf101Scf03656g00028, Peinf101Scf00055t06001, Peinf101Scf00118t08002, Peinf101Scf14941t00001, Peinf101Scf00255g08029, Peinf101Scf00276g10010, Peinf101Scf00146g16002, Peinf101Scf01292g02027, Peinf101Scf01047g00007, Peinf101Scf01633g01001, Peinf101Scf00506g18001, Peinf101Scf02160g03028, Peinf101Scf02685g01033, Peinf101Scf04269g00014, Peinf101Scf00665g05001, Peinf101Scf01666g01019, Peinf101Scf03336t00003, Peinf101Scf00179g11021, Peinf101Scf00990t02001,
Peinf101Scf01278g04011, Peinf101Scf02740g00014, Peinf101Scf00231g01023, Peinf101Scf00992g04031, Peinf101Scf00406g02011, Peinf101Scf00665g02039, Peinf101Scf00022g05035, Peinf101Scf01294g05037, Peinf101Scf00793t14003, Peinf101Scf00435t13001, Peinf101Scf00019g17020, Peinf101Scf00773g00021, Peinf101Scf00191g01008, Peinf101Scf00762g08005, Peinf101Scf01302g02005, Peinf101Scf00304g03008, Peinf101Scf03022t00001, Peinf101Scf01336g01009, Peinf101Scf01577g04002, Peinf101Scf00832g07006, Peinf101Scf01889g15003, Peinf101Scf01307g03011, Peinf101Scf00571t17001, Peinf101Scf03701g00009, Peinf101Scf04017g01075,
Peinf101Scf00793t14002, Peinf101Scf02902g00010, Peinf101Scf00471g06010, Peinf101Scf00118t08001, Peinf101Scf00872g08009, Peinf101Scf02687g00003, Peinf101Scf00793g14037, Peinf101Scf00665g19032, Peinf101Scf00469g05006, Peinf101Scf00570g06002, Peinf101Scf01349g06016, Peinf101Scf04562g00028, Peinf101Scf00261g00026, Peinf101Scf01393g08039, Peinf101Scf01887g00010, Peinf101Scf00384g05021, Peinf101Scf05168g00063, Peinf101Scf02339g01028, Peinf101Scf01063g02013, Peinf101Scf03422g00005, Peinf101Scf01130g00036, Peinf101Scf02382g02042, Peinf101Scf00084g04013, Peinf101Scf00439g08008, Peinf101Scf01611g04001,
Peinf101Scf03971g00008, Peinf101Scf00501t00002, Peinf101Scf03120g00016, Peinf101Scf01522t00001, Peinf101Scf01015g00015, Peinf101Scf00175g11020, Peinf101Scf00992g04022, Peinf101Scf05020g00047, Peinf101Scf00427g00008, Peinf101Scf01844g03019, Peinf101Scf02714g00030, Peinf101Scf02522g00027, Peinf101Scf00813g02019, Peinf101Scf00041g06008, Peinf101Scf00132g08008, Peinf101Scf01142g09026, Peinf101Scf05149g00005, Peinf101Scf01914g00021, Peinf101Scf01380g02049, Peinf101Ctg13032345t00001, Peinf101Scf02215g01012, Peinf101Scf01674g00016, Peinf101Scf02621t01001, Peinf101Scf00459g02001, Peinf101Scf00639g04003,
Peinf101Scf11796g00008, Peinf101Scf01393t00002, Peinf101Scf00898g03002, Peinf101Scf04017g01055, Peinf101Scf00151g15025, Peinf101Scf00382g16017, Peinf101Scf00477t01001, Peinf101Scf00525g00003, Peinf101Scf00487g16020, Peinf101Ctg13820851g00009, Peinf101Scf00650g21036, Peinf101Scf02339g05008, Peinf101Scf01546g00001, Peinf101Scf04017g01010, Peinf101Scf00501t00001, Peinf101Scf00603g01008, Peinf101Scf01495g00027, Peinf101Scf01997g03022, Peinf101Scf00175g11019, Peinf101Scf00146g13030, Peinf101Scf01110g03014, Peinf101Scf01853g01018, Peinf101Scf00061g02028, Peinf101Scf02920g00033, Peinf101Scf00735g01008,
Peinf101Scf00132t05002, Peinf101Scf00177g02020, Peinf101Ctg13812973g00005, Peinf101Scf00373g12023, Peinf101Scf00821g00012, Peinf101Scf00453t00001, Peinf101Scf00578g02018, Peinf101Scf00717g04031, Peinf101Scf00139g02023, Peinf101Scf00249t10001, Peinf101Scf01016g03018, Peinf101Scf00387t01001, Peinf101Scf00148t06002, Peinf101Scf05088g00008, Peinf101Scf00962t02002, Peinf101Scf00478g01012, Peinf101Scf02218g00002, Peinf101Scf15362t00001, Peinf101Scf00500g16037, Peinf101Scf01097g02015, Peinf101Scf01938g04022, Peinf101Scf01142g07031, Peinf101Scf01611g03006, Peinf101Scf02774g01017, Peinf101Scf00159g10012,
Peinf101Scf02707g00012, Peinf101Scf00403g00005, Peinf101Scf00587g01005, Peinf101Scf00406g02010, Peinf101Scf02382g03058, Peinf101Scf00049g11026, Peinf101Scf03039g01015, Peinf101Scf03037g00002, Peinf101Scf00500t17001, Peinf101Scf02017g01069, Peinf101Scf00238g01016, Peinf101Scf01889g08045, Peinf101Scf00590g03004, Peinf101Scf00227g05007, Peinf101Scf00197g12030, Peinf101Scf00567g05016, Peinf101Scf00990g02020, Peinf101Scf00762g03013, Peinf101Scf02160g05018, Peinf101Scf00519g05011, Peinf101Ctg13726890t00001, Peinf101Scf00378g00001, Peinf101Scf01208g03006, Peinf101Scf01633g11042, Peinf101Scf00100g32006,
Peinf101Scf01016t08001, Peinf101Scf00487g18013, Peinf101Scf03383g00006, Peinf101Scf01575g00012, Peinf101Scf01976g01017, Peinf101Scf00357g04018, Peinf101Scf00442g00004, Peinf101Scf01539g05026, Peinf101Scf00436t01001, Peinf101Scf00442g02022, Peinf101Scf00510g00005, Peinf101Scf00226g20003, Peinf101Scf00251g23013, Peinf101Scf02339g02026, Peinf101Scf01123g14008, Peinf101Scf02876g00051, Peinf101Scf00754g02015, Peinf101Scf00465g01007, Peinf101Scf01294g07049, Peinf101Scf00609g06001, Peinf101Scf00167g05014, Peinf101Scf00468g00006, Peinf101Scf01539g05036, Peinf101Scf00471t15002, Peinf101Scf00498t00001,
Peinf101Scf00128g00022, Peinf101Scf00985g06015, Peinf101Scf00261t12002, Peinf101Scf00198g00015, Peinf101Scf00232g10041, Peinf101Scf01180g09041, Peinf101Scf00100g02003, Peinf101Scf01666g04017, Peinf101Scf00067g03018, Peinf101Scf00019g08037, Peinf101Scf02920g02067, Peinf101Scf02861g00015, Peinf101Scf00655g07006, Peinf101Scf00168t05001, Peinf101Scf00830g04016, Peinf101Scf06521g00009, Peinf101Scf00260g03005, Peinf101Scf01192g02049, Peinf101Scf09333g00001, Peinf101Scf01429t00001, Peinf101Scf00197g29031, Peinf101Scf01202g01007, Peinf101Scf01996g00018, Peinf101Scf00590g37005, Peinf101Ctg13688615g00004,
Peinf101Scf00774t02001, Peinf101Scf00303g02003, Peinf101Scf01862g00021, Peinf101Scf00445g22020, Peinf101Scf00575g05027, Peinf101Scf07023g00015, Peinf101Scf00463t01001, Peinf101Scf03311g00022, Peinf101Scf00618g00009, Peinf101Scf00001t07002, Peinf101Scf00650g24034, Peinf101Scf00141g00012, Peinf101Scf00911g10020, Peinf101Scf03352g00015, Peinf101Scf00364g03027, Peinf101Scf00167t00001, Peinf101Scf00091g29001, Peinf101Scf01097t05001, Peinf101Scf00337g06018, Peinf101Scf02026t02002, Peinf101Scf00468g08017, Peinf101Scf01180g02015, Peinf101Scf00504g13010, Peinf101Scf10045g00002, Peinf101Scf01482g13004,
Peinf101Scf01077g17018, Peinf101Scf03457g00010, Peinf101Scf01271g08026, Peinf101Scf00680t03002, Peinf101Scf00109g00004, Peinf101Scf02312g04085, Peinf101Scf01798g00004, Peinf101Scf01330t00001, Peinf101Scf00464t02001, Peinf101Scf01622g00025, Peinf101Scf00229g20030, Peinf101Scf01047g05010, Peinf101Scf03679g05036, Peinf101Scf01482g01014, Peinf101Scf02758g00016, Peinf101Scf01734g02028, Peinf101Scf01077g17031, Peinf101Scf06604g00003, Peinf101Scf00357g02021, Peinf101Scf00746g04004, Peinf101Scf00914g06021, Peinf101Scf00084g09033, Peinf101Scf02138g03035, Peinf101Scf00222g04018, Peinf101Scf02545g01024,
Peinf101Scf03176g00011, Peinf101Scf00244g06019, Peinf101Scf01350g00007, Peinf101Scf00516g08011, Peinf101Scf02382g08042, Peinf101Scf00288t15001, Peinf101Scf01738g07013, Peinf101Scf02123g00022, Peinf101Scf01786g04004, Peinf101Scf00661g05028, Peinf101Scf00665g11028, Peinf101Scf00652g08026, Peinf101Scf00876g08015, Peinf101Scf08608g00009, Peinf101Scf00498g00010, Peinf101Scf01820g01005, Peinf101Scf00345g05019, Peinf101Scf00925g16011, Peinf101Scf01418g03021, Peinf101Scf01356g00013, Peinf101Scf00876g04008, Peinf101Scf02318g00035, Peinf101Scf01676g02015, Peinf101Scf01271g04030, Peinf101Scf01969g03028,
Peinf101Scf01254g10016, Peinf101Scf01093g06017, Peinf101Scf00604g04011, Peinf101Scf00145g18026, Peinf101Scf00276t11001, Peinf101Scf01642g02002, Peinf101Scf01172g00012, Peinf101Scf01199g09002
